IMP biosynthesis via de novo pathway in Dorea phocaeensis

Class: Purine metabolism. Proteins placed by automatic annotation (unreviewed entries).

Sub-pathway: N(1)-(5-phospho-D-ribosyl)glycinamide from 5-phospho-alpha-D-ribose 1-diphosphate
Step 1 of 2: amidophosphoribosyltransferase (EC 2.4.2.14). Genes: purF (G5A66_04895, A0A850HFD6), G5A66_05815 (A0A850HIF8)
  5-phospho-beta-D-ribosylamine + L-glutamate + diphosphate = 5-phospho-alpha-D-ribose 1-diphosphate + L-glutamine + H2O [RHEA:14905]
Step 2 of 2: phosphoribosylamine--glycine ligase (EC 6.3.4.13). Genes: purD (G5A66_07120, A0A850HKV6)
  5-phospho-beta-D-ribosylamine + glycine + ATP = N(1)-(5-phospho-beta-D-ribosyl)glycinamide + ADP + phosphate + H(+) [RHEA:17453]

Sub-pathway: N(2)-formyl-N(1)-(5-phospho-D-ribosyl)glycinamide from N(1)-(5-phospho-D-ribosyl)glycinamide (10-formyl THF route)
Step 1 of 1: phosphoribosylglycinamide formyltransferase 1 (EC 2.1.2.2). Genes: purN (G5A66_07125, A0A850HJ53)
  N(1)-(5-phospho-beta-D-ribosyl)glycinamide + (6R)-10-formyltetrahydrofolate = N(2)-formyl-N(1)-(5-phospho-beta-D-ribosyl)glycinamide + (6S)-5,6,7,8-tetrahydrofolate + H(+) [RHEA:15053]

Sub-pathway: 5-amino-1-(5-phospho-D-ribosyl)imidazole from N(2)-formyl-N(1)-(5-phospho-D-ribosyl)glycinamide
Step 2 of 2: phosphoribosylformylglycinamidine cyclo-ligase (EC 6.3.3.1). Genes: purM (G5A66_07130, A0A850HJC5)
  2-formamido-N(1)-(5-O-phospho-beta-D-ribosyl)acetamidine + ATP = 5-amino-1-(5-phospho-beta-D-ribosyl)imidazole + ADP + phosphate + H(+) [RHEA:23032]

Sub-pathway: 5-amino-1-(5-phospho-D-ribosyl)imidazole-4-carboxylate from 5-amino-1-(5-phospho-D-ribosyl)imidazole (N5-CAIR route)
Step 2 of 2: 5-(carboxyamino)imidazole ribonucleotide mutase (EC 5.4.99.18). Genes: purE (G5A66_07135, A0A850HKG9)
  5-carboxyamino-1-(5-phospho-D-ribosyl)imidazole + H(+) = 5-amino-1-(5-phospho-D-ribosyl)imidazole-4-carboxylate [RHEA:13193]

Sub-pathway: 5-amino-1-(5-phospho-D-ribosyl)imidazole-4-carboxamide from 5-amino-1-(5-phospho-D-ribosyl)imidazole-4-carboxylate
Step 1 of 2: phosphoribosylaminoimidazolesuccinocarboxamide synthase (EC 6.3.2.6). Genes: purC (G5A66_09200, A0A850HHX4)
  5-amino-1-(5-phospho-D-ribosyl)imidazole-4-carboxylate + L-aspartate + ATP = (2S)-2-[5-amino-1-(5-phospho-beta-D-ribosyl)imidazole-4-carboxamido]succinate + ADP + phosphate + 2 H(+) [RHEA:22628]
Step 2 of 2: adenylosuccinate lyase (EC 4.3.2.2). Genes: G5A66_05130 (A0A850HGZ4)
  N(6)-(1,2-dicarboxyethyl)-AMP = fumarate + AMP [RHEA:16853]
  (2S)-2-[5-amino-1-(5-phospho-beta-D-ribosyl)imidazole-4-carboxamido]succinate = 5-amino-1-(5-phospho-beta-D-ribosyl)imidazole-4-carboxamide + fumarate [RHEA:23920]
